One subsystem of AGORA2 Natranaerovirga hydrolytica DSM 24176, a genome-scale metabolic model of Natranaerovirga hydrolytica DSM 24176, version 2.01: 6 reactions and 7 genes.
Reactions are grouped by the subsystem they have in other AGORA2 strains.

1. N-acetylglutamate synthase, EC 2.3.1.1
   Acetyl-CoA + L-glutamate -> N-acetyl-L-glutamate(2-) + CoA + H+  (cytoplasm)
   Genes: Natranaerovirga_hydrolytica_DSM_24176__.RAST.CDS.724
   MetaNetX MNXR30582

2. Acetylornithine deacetylase, reversible, EC 3.5.1.14, 3.5.1.16
   N(2)-acetyl-L-ornithine + H2O <-> Acetate + Ornithine  (cytoplasm)
   Genes: Natranaerovirga_hydrolytica_DSM_24176__.RAST.CDS.1300 or Natranaerovirga_hydrolytica_DSM_24176__.RAST.CDS.29 or Natranaerovirga_hydrolytica_DSM_24176__.RAST.CDS.1301
   MetaNetX MNXR30607

3. ornithine carbamoyltransferase, EC 2.1.3.3
   Carbamoyl phosphate + Ornithine <-> L-citrulline + H+ + phosphate  (cytoplasm)
   Genes: Natranaerovirga_hydrolytica_DSM_24176__.RAST.CDS.2228
   MetaNetX MNXR51003

4. N-acetyl-g-glutamyl-phosphate reductase, EC 1.2.1.38
   2-acetamido-5-oxopentanoate + NADP+ + phosphate <-> N-acetyl-L-gamma-glutamyl phosphate(3-) + H+ + NADPH  (cytoplasm)
   Genes: Natranaerovirga_hydrolytica_DSM_24176__.RAST.CDS.725
   MetaNetX MNXR571

5. L-Glutamate 5-Semialdehyde Dehydratase (Spontaneous)
   L-Glutamate 5-semialdehyde -> 1-Pyrroline-5-carboxylate + H2O + H+  (cytoplasm)
   Rhea 28237; KEGG R03314; MetaNetX MNXR99897

6. Spermidine Synthase, EC 2.5.1.16
   S-Adenosylmethioninamine + Putrescine -> 5-Methylthioadenosine + H+ + Spermidine  (cytoplasm)
   Genes: Natranaerovirga_hydrolytica_DSM_24176__.RAST.CDS.13
   KEGG R01920; MetaNetX MNXR95860

Genes: Natranaerovirga_hydrolytica_DSM_24176__.RAST.CDS.724, Natranaerovirga_hydrolytica_DSM_24176__.RAST.CDS.1300, Natranaerovirga_hydrolytica_DSM_24176__.RAST.CDS.29, Natranaerovirga_hydrolytica_DSM_24176__.RAST.CDS.1301, Natranaerovirga_hydrolytica_DSM_24176__.RAST.CDS.725, Natranaerovirga_hydrolytica_DSM_24176__.RAST.CDS.2228, Natranaerovirga_hydrolytica_DSM_24176__.RAST.CDS.13

Subsystem: Urea cycle